Pathway: Inositol phosphate metabolism - Bombilactobacillus thymidiniphilus
KEGG pathway bog00562
Organism: Bombilactobacillus thymidiniphilus (Prokaryotes > Bacteria > Bacilli > Bombilactobacillus)
The steps and any description are KEGG's general ones. This genome's genes are matched to them by orthology.
Class: Metabolism > Carbohydrate metabolism

## Reactions
- myo-Inositol <=> 2,4,6/3,5-Pentahydroxycyclohexanone. myo-Inositol + NAD+ <=> 2,4,6/3,5-Pentahydroxycyclohexanone + NADH + H+ (R01183, EC 1.1.1.18). Catalysed by myo-inositol 2-dehydrogenase / D-chiro-inositol 1-dehydrogenase: iolG (MOO47_02890).
- Glycerone phosphate => D-Glyceraldehyde 3-phosphate. D-Glyceraldehyde 3-phosphate <=> Glycerone phosphate (R01015, EC 5.3.1.1). Catalysed by triosephosphate isomerase (TIM): tpiA (MOO47_06435).
- 1D-chiro-Inositol <=> 1-Keto-D-chiro-inositol. 1D-chiro-Inositol + NAD+ <=> 1-Keto-D-chiro-inositol + NADH + H+ (R09951, EC 1.1.1.369). Catalysed by myo-inositol 2-dehydrogenase / D-chiro-inositol 1-dehydrogenase: iolG.
